EMBL GEMs Clostridium hydrogeniformans DSM 21757: Methylglyoxal Metabolism
Organism: Clostridium hydrogeniformans DSM 21757
4 reactions and 5 genes.
The model file names no subsystems; reactions are grouped by the subsystem or pathway that their identifiers have in BiGG, VMH, KEGG or MetaCyc, so a group may be only a fragment of its pathway.

reaction | equation | compartment | EC | gene rule | PMID
Methylglyoxal synthase | Dihydroxyacetone phosphate -> Methylglyoxal + Phosphate | cytosol | 4.2.3.3 | WP_027631616.1 or WP_027632439.1 (can also be spontaneous) | -
Aldose reductase (methylglyoxal) | H+ + Methylglyoxal + NADPH -> Acetol + NADP+ | cytosol | 1.1.1.- | - | -
Lactoylglutathione lyase | Reduced glutathione + Methylglyoxal -> (R)-S-Lactoylglutathione | cytosol | 4.4.1.5 | WP_027632269.1 or WP_027633741.1 | -
Hydroxyacylglutathione hydrolase | H2O + (R)-S-Lactoylglutathione -> Reduced glutathione + H+ + D-Lactate | cytosol | 3.1.2.6 | WP_027634076.1 | -

Genes: WP_027634076.1, WP_027632269.1, WP_027633741.1, WP_027631616.1, WP_027632439.1